Vitamin B12 metabolism in Bifidobacterium animalis subsp animalis YL2
Subsystem of AGORA2 Bifidobacterium animalis subsp animalis YL2, a genome-scale metabolic model of Bifidobacterium animalis subsp animalis YL2, version 2.01. It holds 10 reactions.

- ATP + Cobinamide + H+ <-> Adenosyl cobinamide + triphosphate(5-) in the cytosol. Cobinamide adenyltransferase (EC 2.5.1.17), no gene assigned. MetaNetX MNXR81868.
- Adenosyl cobinamide + ATP -> Adenosyl cobinamide phosphate + ADP + H+ in the cytosol. Adenosyl cobinamide kinase (EC 2.7.1.156), no gene assigned. MetaNetX MNXR81559.
- Adenosyl cobinamide phosphate + GTP + H+ -> Adenosine-GDP-cobinamide + Diphosphate in the cytosol. Adenosyl cobinamide phosphate guanyltransferase (EC 2.7.1.156), no gene assigned. MetaNetX MNXR356.
- Adenosine-GDP-cobinamide + N1-(alpha-D-ribosyl)-5,6-dimethylbenzimidazole -> Adenosylcobalamin + GMP + H+ in the cytosol. Adenosylcobalamin 5-phosphate synthase (EC 3.1.3.73), no gene assigned. MetaNetX MNXR81563.
- 2 S-Adenosyl-L-methionine + Coproporphyrinogen III -> 2 CO2 + 2 5-Deoxyadenosine + 2 L-methionine + Protoporphyrinogen IX in the cytosol. Oxygen Independent coproporphyrinogen-III oxidase (EC 1.3.99.22), no gene assigned. MetaNetX MNXR1273.
- 3 Fumarate + Protoporphyrinogen IX -> Protoporphyrin + 3 Succinate in the cytosol. protoporphyrinogen oxidase (anaerobic) (EC 1.3.3.4), no gene assigned. MetaNetX MNXR69778.
- N1-(5-Phospho-alpha-D-ribosyl)-5,6-dimethylbenzimidazole + H2O -> phosphate + N1-(alpha-D-ribosyl)-5,6-dimethylbenzimidazole in the cytosol. alpha-ribazole 5-phosphate phosphatase (EC 3.1.3.-), no gene assigned. MetaNetX MNXR4671.
- 2 S-Adenosyl-L-methionine + Uroporphyrinogen III -> 2 S-Adenosyl-L-homocysteine + dihydrosirohydrochlorin + H+ in the cytosol. uroporphyrinogen methyltransferase (EC 2.1.1.107), no gene assigned. MetaNetX MNXR5286.
- dihydrosirohydrochlorin + NAD+ -> H+ + NADH + sirohydrochlorin in the cytosol. sirohydrochlorin dehydrogenase (NAD) (EC 1.3.1.76, 2.1.1.107), no gene assigned. MetaNetX MNXR69898.
- Fe2+ + sirohydrochlorin -> 3 H+ + Siroheme in the cytosol. sirohydrochlorin ferrochelatase (EC 2.1.1.107, 1.3.1.76, 4.99.1.4), no gene assigned. MetaNetX MNXR69900.